Organism: Tarenaya hassleriana
Source: MapMan bin assignment (PLAZA 5.0)

Genes assigned to this bin (35):
THA.LOC104809505, THA.LOC104825240, THA.LOC104819695, THA.LOC104813866, THA.LOC104799109, THA.LOC104814809, THA.LOC104800436, THA.LOC104815865, THA.LOC104816478, THA.LOC104802201, THA.LOC104819747, THA.LOC104816325, THA.LOC104813104, THA.LOC104808324, THA.LOC104824618, THA.LOC104818689, THA.LOC104826956, THA.LOC104804263, THA.LOC104823380, THA.LOC104805913, THA.LOC104817857, THA.LOC104819363, THA.LOC104826575, THA.LOC104800898, THA.LOC104807408,
THA.LOC104811440, THA.LOC104811200, THA.LOC104814723, THA.LOC104799135, THA.LOC104806305, THA.LOC104806427, THA.LOC104823157, THA.LOC104819177, THA.LOC104812969, THA.LOC104821328

MapMan bin: Multi-process regulation > calcium-dependent signalling > calcium sensor and kinase (CPK)
Identifier: 27.7.4
Parent bin: Multi-process regulation > calcium-dependent signalling
